Organism: Pisum sativum
Source: MapMan bin assignment (PLAZA 5.0)

Genes assigned to this bin (1):
- Psat6g177080

MapMan bin: DNA damage response > base excision repair (BER) > bifunctional DNA glycosylase/lyase (ROS1)
Identifier: 14.5.4
Parent bin: DNA damage response > base excision repair (BER)
